Riboflavin metabolism - Hirundo rustica (Barn swallow)
KEGG pathway hrt00740
Organism: Hirundo rustica (Barn swallow) (Eukaryotes > Animals > Birds > Passeriformes)
Projected from a reference pathway through KEGG orthologs, so not all of it need apply to this organism.
Class: Metabolism > Metabolism of cofactors and vitamins

## Reactions
- Riboflavin => FMN. ATP + Riboflavin <=> ADP + FMN (R00549, EC 2.7.1.26). Catalysed by riboflavin kinase: RFK (120765765).
- FMN => FAD. ATP + FMN <=> Diphosphate + FAD (R00161, EC 2.7.7.2). Catalysed by FAD synthetase: FLAD1 (120764205).
- FMN => Riboflavin. FMN + H2O <=> Riboflavin + Orthophosphate (R00548, EC 3.1.3.2). Catalysed by tartrate-resistant acid phosphatase type 5: ACP5 (120764718); low molecular weight phosphotyrosine protein phosphatase: ACP1 (120749846); lysosomal acid phosphatase: ACP2 (120754535).
- FAD => FMN. FAD + H2O <=> AMP + FMN (R00160, EC 3.6.1.9). Catalysed by ectonucleotide pyrophosphatase/phosphodiesterase family member 1/3: 120751062, ENPP3 (120751063).
